A KEGG organism pathway
Organism: Lacticaseibacillus styriensis (Prokaryotes > Bacteria > Bacilli > Lacticaseibacillus)
Derived from the reference map by orthology, which does not show that the pathway is active here.
Only part of this genome's gene assignments is listed here.

Reactions:
- beta-D-Glucuronoside => D-Glucuronate. H2O + beta-D-Glucuronoside <=> D-Glucuronate + Alcohol (R01478, EC 3.2.1.31). Catalysed by beta-glucuronidase: uidA (LACSTY_000033).
- L-Ascorbate 6-phosphate => 3-Dehydro-L-gulonate 6-phosphate. L-Ascorbate 6-phosphate + H2O <=> 3-Dehydro-L-gulonate 6-phosphate (R07677, EC 3.1.1.-). Catalysed by L-ascorbate 6-phosphate lactonase: ulaG (LACSTY_000342), ulaG (LACSTY_002723).

Name of this pathway: Ascorbate and aldarate metabolism - Lacticaseibacillus styriensis
KEGG pathway lsb00053
Class: Metabolism > Carbohydrate metabolism

Modules complete in this genome:
- Ascorbate degradation, ascorbate => D-xylulose-5P (M00550)
